Clusters of the STRING functional association network
Organism: Coffea canephora

Mostly uncharacterized, incl. Bet v I type allergen, and Protein of unknown function (DUF1685): A0A068TKW9, A0A068TLZ1, A0A068TMD2, A0A068TNR4, A0A068TP06, A0A068TPP1, A0A068TR76, A0A068TRC0, A0A068TTV4, A0A068TZK3, A0A068U191, A0A068U2E3, A0A068U6J3, A0A068U795, A0A068U7E6, A0A068U7G3, A0A068U9U5, A0A068U9Z5, A0A068UAL7, A0A068UBI1, A0A068UCW0, A0A068UDG1, A0A068UI89, A0A068UIV1, A0A068UIV6, A0A068UK33, A0A068ULT0, A0A068ULY5, A0A068UM81, A0A068UNW9, A0A068UPZ8, A0A068UU84, A0A068UUA8, A0A068UUU2, A0A068UW46, A0A068UXM0, A0A068UXX1, A0A068V210, A0A068V3R3, A0A068V5L5, A0A068V602, A0A068VBS1, A0A068VCX2, A0A068VDL8, A0A068VGM6, A0A068VGQ7, A0A068VKH2, A0A068VLD6
Mixed, incl. Bet v I type allergen, and Protein of unknown function (DUF1685): A0A068TKW9, A0A068TLZ1, A0A068TP06, A0A068TPP1, A0A068TR76, A0A068TRC0, A0A068TTV4, A0A068TZK3, A0A068U191, A0A068U6J3, A0A068U795, A0A068U7G3, A0A068U9U5, A0A068U9Z5, A0A068UDG1, A0A068UIV6, A0A068UK33, A0A068ULT0, A0A068UNW9, A0A068UPZ8, A0A068UU84, A0A068UUA8, A0A068UUU2, A0A068UW46, A0A068UXM0, A0A068V210, A0A068V3R3, A0A068V5L5, A0A068V602, A0A068VBS1, A0A068VCX2, A0A068VDL8, A0A068VGM6, A0A068VGQ7, A0A068VKH2, A0A068VLD6
Mostly uncharacterized, incl. FR47-like protein, and Carpel morphogenesis: A0A068TLZ1, A0A068TRC0, A0A068TZK3, A0A068U191, A0A068U6J3, A0A068U9U5, A0A068U9Z5, A0A068UK33, A0A068ULT0, A0A068UNW9, A0A068UUA8, A0A068UW46, A0A068UXM0, A0A068V210, A0A068V3R3, A0A068V602, A0A068VCX2, A0A068VKH2
Mixed, incl. FR47-like protein, and Adaptor protein Cbl, N-terminal domain superfamily: A0A068U191, A0A068UK33, A0A068ULT0, A0A068UW46, A0A068UXM0, A0A068V3R3, A0A068VCX2
Energy dependent regulation of mTOR by LKB1-AMPK, and KA1 domain/Ssp2, C-terminal: A0A068TPB8, A0A068TPK8, A0A068TS65, A0A068TSG7, A0A068TTD3, A0A068U2E8, A0A068U3T4, A0A068U8L3, A0A068UEZ2, A0A068UN55, A0A068V3C5, A0A068VCL2, A0A068VJ63
Mixed, incl. Filament-like plant protein, and Domain of unknown function DUF668: A0A068TLZ1, A0A068U6J3, A0A068U9U5, A0A068U9Z5, A0A068UNW9, A0A068UUA8, A0A068VKH2
Mixed, incl. ASC domain superfamily, and Cellular response to glucose starvation: A0A068TPB8, A0A068TPK8, A0A068TS65, A0A068U3T4, A0A068U8L3, A0A068UN55, A0A068V3C5
Mixed, incl. Bet v I type allergen, and Protein of unknown function DUF1685: A0A068TKW9, A0A068TP06, A0A068TPP1, A0A068TR76, A0A068TTV4, A0A068U795, A0A068U7G3, A0A068UDG1, A0A068UIV6, A0A068UPZ8, A0A068UU84, A0A068UUU2, A0A068V5L5, A0A068VBS1, A0A068VDL8, A0A068VGM6, A0A068VGQ7, A0A068VLD6
Mixed, incl. Bet v I type allergen, and Protein of unknown function DUF1685: A0A068TKW9, A0A068TP06, A0A068TPP1, A0A068U7G3, A0A068UDG1, A0A068UPZ8, A0A068UU84, A0A068UUU2, A0A068VBS1, A0A068VDL8, A0A068VGM6, A0A068VLD6
Mixed, incl. Sesquiterpene biosynthetic process, and Protein of unknown function (DUF1677): A0A068TP06, A0A068TPP1, A0A068U7G3, A0A068UPZ8, A0A068UU84, A0A068UUU2, A0A068VGM6
Mixed, incl. DNA-binding domain, and Protein of unknown function DUF1685: A0A068TR76, A0A068TTV4, A0A068U795, A0A068UIV6, A0A068V5L5, A0A068VGQ7
Mixed, incl. Domain of unknown function DUF4005, and Transcription factor BIM1/2/3: A0A068TMD2, A0A068TNR4, A0A068U2E3, A0A068U7E6, A0A068UAL7, A0A068UBI1, A0A068UCW0, A0A068UI89, A0A068UIV1, A0A068ULY5, A0A068UM81, A0A068UXX1
Mixed, incl. Transcription factor BIM1/2/3, and Protein of unknown function DUF1639: A0A068U2E3, A0A068U7E6, A0A068UCW0, A0A068UI89, A0A068UIV1, A0A068ULY5
Mostly uncharacterized, incl. Photosystem I assembly, and PGG domain: A0A068TKW7, A0A068TL05, A0A068TNG6, A0A068TR75, A0A068TS55, A0A068TSD1, A0A068TUD4, A0A068TVI9, A0A068TVV0, A0A068TXU4, A0A068TZR5, A0A068U0R2, A0A068U0T7, A0A068U3T1, A0A068U3Z6, A0A068U562, A0A068U5B7, A0A068U5N1, A0A068U674, A0A068U6W0, A0A068U7X9, A0A068UA27, A0A068UB76, A0A068UBW4, A0A068UC69, A0A068UDT6, A0A068UF14, A0A068UFQ4, A0A068UH26, A0A068UL05, A0A068UP61, A0A068UPR1, A0A068UZD3, A0A068V041, A0A068V0R6, A0A068V1Y1, A0A068V4A1, A0A068V5I2, A0A068V5S8, A0A068V629, A0A068V814, A0A068V8I4, A0A068V8S1, A0A068V9B7, A0A068VAR3, A0A068VBF6, A0A068VC90, A0A068VDQ9, A0A068VE53, A0A068VGM7, A0A068VHD8, A0A068VKR2, A0A068VL05, A0A068VLP3, A0A068VMG9, A0A068VQ16, A0A068VQV9
Mostly uncharacterized, incl. Photosystem I assembly, and SMN complex: A0A068TKW7, A0A068TL05, A0A068TNG6, A0A068TS55, A0A068TSD1, A0A068TUD4, A0A068TZR5, A0A068U0R2, A0A068U0T7, A0A068U3T1, A0A068U3Z6, A0A068U562, A0A068U5B7, A0A068U674, A0A068U6W0, A0A068U7X9, A0A068UBW4, A0A068UDT6, A0A068UFQ4, A0A068UH26, A0A068UP61, A0A068UPR1, A0A068UZD3, A0A068V0R6, A0A068V1Y1, A0A068V814, A0A068V8I4, A0A068V9B7, A0A068VAR3, A0A068VBF6, A0A068VC90, A0A068VDQ9, A0A068VGM7, A0A068VKR2, A0A068VL05, A0A068VMG9, A0A068VQV9
Mostly uncharacterized, incl. Folic acid binding, and Protein of unknown function DUF3082: A0A068TKW7, A0A068TL05, A0A068TNG6, A0A068TSD1, A0A068TUD4, A0A068TZR5, A0A068U3Z6, A0A068U562, A0A068U5B7, A0A068U674, A0A068U6W0, A0A068U7X9, A0A068UBW4, A0A068UH26, A0A068UPR1, A0A068UZD3, A0A068V0R6, A0A068V1Y1, A0A068V814, A0A068V8I4, A0A068V9B7, A0A068VAR3, A0A068VDQ9, A0A068VGM7, A0A068VKR2, A0A068VL05, A0A068VMG9, A0A068VQV9
Mostly uncharacterized, incl. Folic acid binding, and Protein of unknown function DUF3082: A0A068TKW7, A0A068TL05, A0A068TNG6, A0A068TSD1, A0A068TUD4, A0A068TZR5, A0A068U3Z6, A0A068U562, A0A068U5B7, A0A068U674, A0A068U6W0, A0A068U7X9, A0A068UBW4, A0A068UH26, A0A068UPR1, A0A068UZD3, A0A068V0R6, A0A068V1Y1, A0A068V814, A0A068V8I4, A0A068V9B7, A0A068VGM7, A0A068VKR2
Mostly uncharacterized, incl. Folic acid binding, and Uncharacterized ACR, COG1678: A0A068TKW7, A0A068TL05, A0A068TNG6, A0A068TSD1, A0A068TZR5, A0A068U3Z6, A0A068U5B7, A0A068U674, A0A068UBW4, A0A068UPR1, A0A068UZD3, A0A068V0R6, A0A068V1Y1, A0A068V814, A0A068V8I4, A0A068V9B7, A0A068VKR2
Mostly uncharacterized, incl. Folic acid binding, and Uncharacterized ACR, COG1678: A0A068TNG6, A0A068TZR5, A0A068U3Z6, A0A068U5B7, A0A068UBW4, A0A068UPR1, A0A068V0R6, A0A068V1Y1, A0A068V814, A0A068V8I4, A0A068V9B7, A0A068VKR2
Mixed, incl. Uncharacterized ACR, COG1678, and Haem oxygenase HugZ-like superfamily: A0A068TZR5, A0A068U3Z6, A0A068U5B7, A0A068UBW4, A0A068V0R6, A0A068V814, A0A068V8I4
Mixed, incl. Folic acid binding, and Mucopolysaccharide metabolic process: A0A068TNG6, A0A068UPR1, A0A068V1Y1, A0A068V9B7, A0A068VKR2
Mixed, incl. mRNA stabilization, and Ovate protein family, C-terminal: A0A068TKW7, A0A068TL05, A0A068TSD1, A0A068U674, A0A068UZD3
Mixed, incl. Protein of unknown function DUF639, and Collagen formation: A0A068VAR3, A0A068VDQ9, A0A068VL05, A0A068VMG9, A0A068VQV9
Mixed, incl. ZC3H15/TMA46 family, C-terminal, and Protein of unknown function DUF1997: A0A068TS55, A0A068U0T7, A0A068U3T1, A0A068UFQ4, A0A068VBF6
Mostly uncharacterized, incl. Thioredoxin-like fold domain-containing protein MRL7/MRL7L, and Cyclin-dependent protein kinase inhibitor SMR: A0A068TR75, A0A068TVV0, A0A068TXU4, A0A068U5N1, A0A068UA27, A0A068UF14, A0A068UL05, A0A068V041, A0A068V4A1, A0A068V5I2, A0A068V5S8, A0A068V629, A0A068V8S1, A0A068VHD8, A0A068VLP3, A0A068VQ16
Mixed, incl. Protein JASON, and Protein SOSEKI, magnoliopsida: A0A068U5N1, A0A068UF14, A0A068UL05, A0A068V5S8, A0A068V8S1
Mixed, incl. Thioredoxin-like fold domain-containing protein MRL7/MRL7L, and Phloem protein 2: A0A068TVV0, A0A068TXU4, A0A068V4A1, A0A068V629, A0A068VHD8, A0A068VQ16
Mixed, incl. Protein WVD2-like 5/6, and Pepsin-like domain: A0A068TVN5, A0A068TWD8, A0A068TZN5, A0A068U085, A0A068V0U8
Mixed, incl. Protein of unknown function DUF3754, and Leucine Rich repeats (2 copies): A0A068U9G5, A0A068UYI8, A0A068VCM7, A0A068VEB8, A0A068VF19, A0A068VHE2, A0A068VJ20
Mixed, incl. Cellular response to singlet oxygen, and MADF domain: A0A068TSY8, A0A068TVB6, A0A068TVG0, A0A068TWA0, A0A068TXL7, A0A068TZ77, A0A068U4D2, A0A068U4L7, A0A068U5P8, A0A068U6V8, A0A068UVQ2, A0A068UX28, A0A068V6G7, A0A068V6L1, A0A068VN16
Mixed, incl. MADF domain, and Transmembrane protein 135: A0A068TXL7, A0A068U4D2, A0A068U5P8, A0A068UX28, A0A068VN16
Mixed, incl. SS18 family, and Growth-regulating factor: A0A068TVB6, A0A068TVG0, A0A068U4L7, A0A068V6G7, A0A068V6L1
Mixed, incl. Folate-sensitive fragile site protein Fra10Ac1, and DHH phosphoesterase superfamily: A0A068TMK8, A0A068TMW8, A0A068TN89, A0A068TUX9, A0A068U6M3, A0A068UGV6, A0A068UJJ4, A0A068UK49, A0A068UN69, A0A068UWJ7, A0A068UYT3, A0A068V083
Mixed, incl. DHH phosphoesterase superfamily, and Cysteine-rich TM module stress tolerance: A0A068TMW8, A0A068U6M3, A0A068UK49, A0A068UWJ7, A0A068UYT3
Folate-sensitive fragile site protein Fra10Ac1, and Protein deglycosylation: A0A068TUX9, A0A068UGV6, A0A068UJJ4, A0A068UN69, A0A068V083
Mostly uncharacterized, incl. Group II intron splicing, and Munc13 homology 1: A0A068TLD1, A0A068TLQ9, A0A068TM50, A0A068TMG9, A0A068TPL7, A0A068TQ03, A0A068TSA4, A0A068TSB1, A0A068TSN6, A0A068TT19, A0A068TUW5, A0A068TV53, A0A068TWN6, A0A068U029, A0A068U0V5, A0A068U1W5, A0A068U3K7, A0A068U462, A0A068U492, A0A068U4I0, A0A068U6C0, A0A068UB00, A0A068UCZ7, A0A068UGT9, A0A068UIR4, A0A068UNQ5, A0A068URH7, A0A068UTZ0, A0A068UWK0, A0A068UX90, A0A068V446, A0A068V694, A0A068V6C3, A0A068VC21, A0A068VE67, A0A068VER0, A0A068VID2, A0A068VML8, A0A068VQS1
Mostly uncharacterized, incl. Group II intron splicing, and Munc13 homology 1: A0A068TLD1, A0A068TLQ9, A0A068TM50, A0A068TMG9, A0A068TPL7, A0A068TQ03, A0A068TSA4, A0A068TSB1, A0A068TSN6, A0A068TT19, A0A068TV53, A0A068TWN6, A0A068U029, A0A068U0V5, A0A068U1W5, A0A068U462, A0A068U492, A0A068U4I0, A0A068U6C0, A0A068UB00, A0A068UCZ7, A0A068UGT9, A0A068UIR4, A0A068UNQ5, A0A068URH7, A0A068UX90, A0A068V446, A0A068V694, A0A068V6C3, A0A068VC21, A0A068VER0, A0A068VID2, A0A068VQS1
Mixed, incl. Group II intron splicing, and Munc13 homology 1: A0A068TLD1, A0A068TLQ9, A0A068TM50, A0A068TMG9, A0A068TPL7, A0A068TQ03, A0A068TSA4, A0A068TSN6, A0A068TT19, A0A068TV53, A0A068TWN6, A0A068U029, A0A068U0V5, A0A068U1W5, A0A068U462, A0A068U492, A0A068U4I0, A0A068UB00, A0A068UCZ7, A0A068UGT9, A0A068UIR4, A0A068URH7, A0A068UX90, A0A068V446, A0A068V694, A0A068VC21, A0A068VER0, A0A068VQS1
Mixed, incl. Group II intron splicing, and MCAfunc domain: A0A068TLD1, A0A068TLQ9, A0A068TM50, A0A068TMG9, A0A068TQ03, A0A068U029, A0A068U0V5, A0A068U1W5, A0A068U4I0, A0A068UCZ7, A0A068URH7, A0A068V446, A0A068VC21, A0A068VQS1
Mixed, incl. MCAfunc domain, and Dormancy/auxin associated protein: A0A068U029, A0A068U1W5, A0A068U4I0, A0A068UCZ7, A0A068URH7, A0A068VC21, A0A068VQS1
